Organism: Drosophila kikkawai. Proteins placed by automatic annotation (unreviewed entries).

Sub-pathway: CTP from UDP
Step 2 of 2: CTP synthase (glutamine hydrolyzing) (EC 6.3.4.2). Genes: LOC108072752 (A0A6P4HV28)
  UTP + L-glutamine + ATP + H2O = CTP + L-glutamate + ADP + phosphate + 2 H(+) [RHEA:26426]

Pathway: CTP biosynthesis via de novo pathway (pyrimidine metabolism) in Drosophila kikkawai.
